A KEGG organism pathway
Organism: Emiliania huxleyi (Eukaryotes > Protists > other Eukaryota > Haptophyta)
Genes are placed on KEGG's reference pathway by orthology. The organism may not use every step.

## Reaction sequence 1
1. UDP => dUDP. dUDP + Thioredoxin disulfide + H2O <=> Thioredoxin + UDP (R02018, EC 1.17.4.1). Catalysed by ribonucleoside-diphosphate reductase subunit M1: EMIHUDRAFT_449248; ribonucleoside-diphosphate reductase subunit M2: EMIHUDRAFT_200748, EMIHUDRAFT_469622.
2. dUDP <=> dUTP. ATP + dUDP <=> ADP + dUTP (R02331, EC 2.7.4.6). Catalysed by nucleoside-diphosphate kinase: EMIHUDRAFT_365588, EMIHUDRAFT_60978, EMIHUDRAFT_71663, EMIHUDRAFT_73699, EMIHUDRAFT_76228.
3. dUTP => dUMP. dUTP + H2O <=> dUMP + Diphosphate (R02100, EC 3.6.1.23). Catalysed by dUTP diphosphatase: EMIHUDRAFT_58160.
4. dUMP => dTMP. dUMP + 5,10-Methylenetetrahydrofolate <=> Dihydrofolate + dTMP (R02101, EC 2.1.1.45). Catalysed by dihydrofolate reductase / thymidylate synthase: EMIHUDRAFT_451981.
5. dTMP => dTDP. ATP + dTMP <=> ADP + dTDP (R02094, EC 2.7.4.9). Catalysed by dTMP kinase: EMIHUDRAFT_122500, TYMK (EMIHUDRAFT_215136).
6. dTDP <=> dTTP. ATP + dTDP <=> ADP + dTTP (R02093, EC 2.7.4.6). Catalysed by nucleoside-diphosphate kinase: EMIHUDRAFT_365588, EMIHUDRAFT_60978, EMIHUDRAFT_71663, EMIHUDRAFT_73699, EMIHUDRAFT_76228.

## Reaction sequence 2
1. UMP <=> UDP. ATP + UMP <=> ADP + UDP (R00158, EC 2.7.4.14). Catalysed by UMP-CMP kinase: EMIHUDRAFT_429140.
2. UDP <=> UTP. ATP + UDP <=> ADP + UTP (R00156, EC 2.7.4.6). Catalysed by nucleoside-diphosphate kinase: EMIHUDRAFT_365588, EMIHUDRAFT_60978, EMIHUDRAFT_71663, EMIHUDRAFT_73699, EMIHUDRAFT_76228.
3. UTP => CTP. ATP + UTP + Ammonia <=> ADP + Orthophosphate + CTP (R00571, EC 6.3.4.2). Catalysed by CTP synthase: EMIHUDRAFT_73959. Alternatively: ATP + UTP + L-Glutamine + H2O <=> ADP + Orthophosphate + CTP + L-Glutamate (R00573, EC 6.3.4.2). Catalysed by CTP synthase: EMIHUDRAFT_73959.
4. CTP <=> CDP. ATP + CDP <=> ADP + CTP (R00570, EC 2.7.4.6). Catalysed by nucleoside-diphosphate kinase: EMIHUDRAFT_365588, EMIHUDRAFT_60978, EMIHUDRAFT_71663, EMIHUDRAFT_73699, EMIHUDRAFT_76228.

## Reaction sequence 3
1. ADP => dADP. dADP + Thioredoxin disulfide + H2O <=> Thioredoxin + ADP (R02017, EC 1.17.4.1). Catalysed by ribonucleoside-diphosphate reductase subunit M1: EMIHUDRAFT_449248; ribonucleoside-diphosphate reductase subunit M2: EMIHUDRAFT_200748, EMIHUDRAFT_469622.
2. dADP => dATP. ATP + dADP <=> ADP + dATP (R01137, EC 2.7.4.6). Catalysed by nucleoside-diphosphate kinase: EMIHUDRAFT_365588, EMIHUDRAFT_60978, EMIHUDRAFT_71663, EMIHUDRAFT_73699, EMIHUDRAFT_76228.
3. New starting compound: GDP => dGDP. dGDP + Thioredoxin disulfide + H2O <=> GDP + Thioredoxin (R02019, EC 1.17.4.1). Catalysed by ribonucleoside-diphosphate reductase subunit M1: EMIHUDRAFT_449248; ribonucleoside-diphosphate reductase subunit M2: EMIHUDRAFT_200748, EMIHUDRAFT_469622.
4. dGDP => dGTP. ATP + dGDP <=> ADP + dGTP (R01857, EC 2.7.4.6). Catalysed by nucleoside-diphosphate kinase: EMIHUDRAFT_365588, EMIHUDRAFT_60978, EMIHUDRAFT_71663, EMIHUDRAFT_73699, EMIHUDRAFT_76228.
5. New starting compound: CDP => dCDP. dCDP + Thioredoxin disulfide + H2O <=> Thioredoxin + CDP (R02024, EC 1.17.4.1). Catalysed by ribonucleoside-diphosphate reductase subunit M1: EMIHUDRAFT_449248; ribonucleoside-diphosphate reductase subunit M2: EMIHUDRAFT_200748, EMIHUDRAFT_469622.
6. dCDP <=> dCTP. ATP + dCDP <=> ADP + dCTP (R02326, EC 2.7.4.6). Catalysed by nucleoside-diphosphate kinase: EMIHUDRAFT_365588, EMIHUDRAFT_60978, EMIHUDRAFT_71663, EMIHUDRAFT_73699, EMIHUDRAFT_76228.
7. New starting compound: UDP => dUDP. Reaction R02018 (EMIHUDRAFT_449248, EMIHUDRAFT_200748, EMIHUDRAFT_469622), as in step 1 of reaction sequence 1.
8. dUDP <=> dUTP. Reaction R02331 (EMIHUDRAFT_365588, EMIHUDRAFT_60978, EMIHUDRAFT_71663, EMIHUDRAFT_73699, EMIHUDRAFT_76228), as in step 2 of reaction sequence 1.

## Further reactions
(S)-Dihydroorotate <=> Orotate. (S)-Dihydroorotate + Fumarate <=> Orotate + Succinate (R01867, EC 1.3.98.1). Catalysed by dihydroorotate dehydrogenase (fumarate): EMIHUDRAFT_447879, EMIHUDRAFT_454934.
Uracil => UMP. UMP + Diphosphate <=> Uracil + 5-Phospho-alpha-D-ribose 1-diphosphate (R00966, EC 2.4.2.9). Catalysed by uracil phosphoribosyltransferase: EMIHUDRAFT_359108, EMIHUDRAFT_359862, EMIHUDRAFT_445511.
UMP => Uridine. UMP + H2O <=> Uridine + Orthophosphate (R00963, EC 3.1.3.5). Catalysed by 5'-nucleotidase: NTD5 (EMIHUDRAFT_111972), EMIHUDRAFT_202775, EMIHUDRAFT_214750, NTD2 (EMIHUDRAFT_237172), NTD1 (EMIHUDRAFT_237438), NTD3 (EMIHUDRAFT_251982).
Uracil <=> Pseudouridine 5'-phosphate. Uracil + D-Ribose 5-phosphate <=> Pseudouridine 5'-phosphate + H2O (R01055, EC 4.2.1.70). Catalysed by pseudouridylate synthase: EMIHUDRAFT_469948, EMIHUDRAFT_67520.
Uridine <=> Uracil. Uridine + Orthophosphate <=> Uracil + alpha-D-Ribose 1-phosphate (R01876, EC 2.4.2.3). Catalysed by uridine phosphorylase: EMIHUDRAFT_63935.
UDP => UMP. UDP + H2O <=> UMP + Orthophosphate (R00155, EC 3.6.1.5, 3.6.1.6). Catalysed by apyrase: EMIHUDRAFT_208241, EMIHUDRAFT_52751; ectonucleoside triphosphate diphosphohydrolase 5/6: EMIHUDRAFT_235054.
dUMP => dUDP. ATP + dUMP <=> ADP + dUDP (R02098, EC 2.7.4.9). Catalysed by dTMP kinase: EMIHUDRAFT_122500, TYMK.
dUMP => Deoxyuridine. dUMP + H2O <=> Deoxyuridine + Orthophosphate (R02102, EC 3.1.3.5). Catalysed by 5'-nucleotidase: NTD5, EMIHUDRAFT_202775, EMIHUDRAFT_214750, NTD2, NTD1, NTD3.
Deoxyuridine <=> Uracil. Deoxyuridine + Orthophosphate <=> Uracil + 2-Deoxy-D-ribose 1-phosphate (R02484, EC 2.4.2.3). Catalysed by uridine phosphorylase: EMIHUDRAFT_63935.
dTMP => Thymidine. dTMP + H2O <=> Thymidine + Orthophosphate (R01569, EC 3.1.3.5). Catalysed by 5'-nucleotidase: NTD5, EMIHUDRAFT_202775, EMIHUDRAFT_214750, NTD2, NTD1, NTD3.
dTDP => dTMP. dTDP + H2O <=> dTMP + Orthophosphate (R02092, EC 3.6.1.5). Catalysed by apyrase: EMIHUDRAFT_208241, EMIHUDRAFT_52751.
dTTP => dTDP. dTTP + H2O <=> dTDP + Orthophosphate (R02095, EC 3.6.1.5). Catalysed by apyrase: EMIHUDRAFT_208241, EMIHUDRAFT_52751.
UTP => UDP. UTP + H2O <=> UDP + Orthophosphate (R00159, EC 3.6.1.5). Catalysed by apyrase: EMIHUDRAFT_208241, EMIHUDRAFT_52751.
CMP => Cytidine. CMP + H2O <=> Cytidine + Orthophosphate (R00511, EC 3.1.3.5). Catalysed by 5'-nucleotidase: NTD5, EMIHUDRAFT_202775, EMIHUDRAFT_214750, NTD2, NTD1, NTD3.
CMP <=> CDP. ATP + CMP <=> ADP + CDP (R00512, EC 2.7.4.14). Catalysed by UMP-CMP kinase: EMIHUDRAFT_429140.
CDP => CMP. CDP + H2O <=> CMP + Orthophosphate (R00514, EC 3.6.1.5). Catalysed by apyrase: EMIHUDRAFT_208241, EMIHUDRAFT_52751.
dCTP => dCMP. dCTP + H2O <=> dCMP + Diphosphate (R01668, EC 3.6.1.12). Catalysed by dCTP diphosphatase: EMIHUDRAFT_58748, EMIHUDRAFT_66958.
dCMP => dUMP. dCMP + H2O <=> dUMP + Ammonia (R01663, EC 3.5.4.12). Catalysed by dCMP deaminase: EMIHUDRAFT_64838.
dCMP => Deoxycytidine. dCMP + H2O <=> Deoxycytidine + Orthophosphate (R01664, EC 3.1.3.5). Catalysed by 5'-nucleotidase: NTD5, EMIHUDRAFT_202775, EMIHUDRAFT_214750, NTD2, NTD1, NTD3.
dCMP <=> dCDP. ATP + dCMP <=> ADP + dCDP (R01665, EC 2.7.4.14). Catalysed by UMP-CMP kinase: EMIHUDRAFT_429140.
2'-Deoxy-5-hydroxymethylcytidine-5'-diphosphate => 2'-Deoxy-5-hydroxymethylcytidine-5'-triphosphate. 2'-Deoxy-5-hydroxymethylcytidine-5'-diphosphate + ATP <=> 2'-Deoxy-5-hydroxymethylcytidine-5'-triphosphate + ADP (R00139, EC 2.7.4.6). Catalysed by nucleoside-diphosphate kinase: EMIHUDRAFT_365588, EMIHUDRAFT_60978, EMIHUDRAFT_71663, EMIHUDRAFT_73699, EMIHUDRAFT_76228.
CTP => CDP. CTP + H2O <=> CDP + Orthophosphate (R00569, EC 3.6.1.5). Catalysed by apyrase: EMIHUDRAFT_208241, EMIHUDRAFT_52751.

## Compounds on the reference map, across all species
UDP; DNA; RNA; CMP; CTP; L-Glutamine; UTP; Urea; beta-Alanine; UMP; Uracil; CDP; 5-Phospho-alpha-D-ribose 1-diphosphate; Carbamoyl phosphate; Thymine; Thymidine; 3-Oxopropanoate; dCMP; Orotate; Uridine; (S)-Dihydroorotate; dTDP; dTMP; dUMP; Cytosine; Malonate; 5,6-Dihydrouracil; N-Carbamoyl-L-aspartate; dCTP; dTTP; dUTP; Cytidine; Deoxyuridine; 2-Deoxy-D-ribose 1-phosphate; dCDP; Barbiturate; Deoxycytidine; 3',5'-Cyclic CMP; 3-Hydroxypropanoate; Orotidine 5'-phosphate; Pseudouridine 5'-phosphate; (R)-3-Amino-2-methylpropanoate; dUDP; 3'-UMP; Carbamate; Pseudouridine; Methylmalonate; 2',3'-Cyclic CMP; 2',3'-Cyclic UMP; 5-Methylcytosine; 3-Ureidopropionate; 5-Hydroxymethyldeoxycytidylate; 5-Methylbarbiturate; 3'-CMP; P1,P4-Bis(5'-uridyl) tetraphosphate; 2'-Deoxy-5-hydroxymethylcytidine-5'-diphosphate; 2'-Deoxy-5-hydroxymethylcytidine-5'-triphosphate; 3-Oxo-3-ureidopropanoate; (Z)-3-Ureidoacrylate peracid; (Z)-3-Peroxyaminoacrylate; Aminoacrylate; Ureidoacrylate; 3-Oxo-3-ureidoisobutyrate; (R)-5,6-Dihydrothymine; (R)-3-Ureidoisobutyrate; 3',5'-Cyclic UMP

This pathway is Pyrimidine metabolism - Emiliania huxleyi.
KEGG pathway ehx00240
Class: Metabolism > Nucleotide metabolism

## Modules complete in this genome
Pyrimidine ribonucleotide biosynthesis, UMP => UDP/UTP,CDP/CTP (M00052)
Deoxyribonucleotide biosynthesis, ADP/GDP/CDP/UDP => dATP/dGTP/dCTP/dUTP (M00053)
Pyrimidine deoxyribonucleotide biosynthesis, UDP => dTTP (M00938)

## Related pathways
Pentose phosphate pathway; Arginine biosynthesis; Alanine, aspartate and glutamate metabolism; Valine, leucine and isoleucine degradation; beta-Alanine metabolism
